Exopolysaccharide biosynthesis - Achromobacter veterisilvae
KEGG pathway avh00543
Organism: Achromobacter veterisilvae (Prokaryotes > Bacteria > Betaproteobacteria > Achromobacter)
Projected from a reference pathway through KEGG orthologs, so not all of it need apply to this organism.
Only part of this genome's gene assignments is listed here.
Class: Metabolism > Glycan biosynthesis and metabolism

Genes
epsC (WHX56_25250): serine O-acetyltransferase [K00640; EC 2.3.1.30]
pgaC (WHX56_15935): poly-beta-1,6-N-acetyl-D-glucosamine synthase [K11936; EC 2.4.1.-]
pgaD (WHX56_15930): biofilm PGA synthesis protein PgaD [K11937]
